Organism: Hymenobacter swuensis DY53. Proteins placed by automatic annotation (unreviewed entries).

Member: cysteine desulfurase (EC 2.8.1.7). Genes: iscS (Hsw_1286, W8F2S3)
  (sulfur carrier)-H + L-cysteine = (sulfur carrier)-SH + L-alanine [RHEA:43892]

Pathway: iron-sulfur cluster biosynthesis (cofactor biosynthesis) in Hymenobacter swuensis DY53.
